# Propanoate metabolism - Sphingopyxis macrogoltabida 203
KEGG pathway smaz00640
Organism: Sphingopyxis macrogoltabida 203 (Prokaryotes > Bacteria > Alphaproteobacteria > Sphingopyxis)
Projected from a reference pathway through KEGG orthologs, so not all of it need apply to this organism.
Class: Metabolism > Carbohydrate metabolism

[Propanoyl-CoA metabolism, propanoyl-CoA => succinyl-CoA (module M00741, complete in this genome)]
1) Propanoyl-CoA => (S)-Methylmalonyl-CoA. ATP + Propanoyl-CoA + HCO3- <=> ADP + Orthophosphate + (S)-Methylmalonyl-CoA (R01859, EC 6.4.1.3). Catalysed by propionyl-CoA carboxylase alpha subunit: LH19_08000; propionyl-CoA carboxylase beta subunit: LH19_07955; acetyl-CoA/propionyl-CoA/long-chain acyl-CoA carboxylase, biotin carboxylase, biotin carboxyl carrier protein: LH19_27150.
2) (S)-Methylmalonyl-CoA <=> (R)-Methylmalonyl-CoA. (R)-Methylmalonyl-CoA <=> (S)-Methylmalonyl-CoA (R02765, EC 5.1.99.1). Catalysed by methylmalonyl-CoA/ethylmalonyl-CoA epimerase: LH19_07965.
3) (R)-Methylmalonyl-CoA <=> Succinyl-CoA (R00833, EC 5.4.99.2). Catalysed by methylmalonyl-CoA mutase: LH19_07970.

[Further reactions]
- Propenoyl-CoA <=> 3-Hydroxypropionyl-CoA. 3-Hydroxypropionyl-CoA <=> Propenoyl-CoA + H2O (R03045, EC 4.2.1.17). Catalysed by enoyl-CoA hydratase: LH19_23225; 3-hydroxyacyl-CoA dehydrogenase / enoyl-CoA hydratase / 3-hydroxybutyryl-CoA epimerase: LH19_27275.
- 3-Oxopropanoate => Acetyl-CoA. 3-Oxopropanoate + CoA + NAD+ <=> Acetyl-CoA + CO2 + NADH + H+ (R00705, EC 1.2.1.18, 1.2.1.27). Catalysed by malonate-semialdehyde dehydrogenase (acetylating) / methylmalonate-semialdehyde dehydrogenase: LH19_23255.
- 3-Oxopropanoate => Acetyl-CoA. 3-Oxopropanoate + CoA + NADP+ <=> Acetyl-CoA + CO2 + NADPH + H+ (R00706, EC 1.2.1.18). Catalysed by malonate-semialdehyde dehydrogenase (acetylating) / methylmalonate-semialdehyde dehydrogenase: LH19_23255.
- Oxaloacetate + Propanoyl-CoA <=> 2-Methylcitrate. 2-Methylcitrate + CoA <=> Propanoyl-CoA + Oxaloacetate + H2O (R00931, EC 2.3.3.5). Catalysed by 2-methylcitrate synthase: LH19_12460.
- 2-Methylcitrate => 2-Methyl-trans-aconitate. 2-Methylcitrate <=> 2-Methyl-trans-aconitate + H2O (R11263, EC 4.2.1.117). Catalysed by 2-methylcitrate dehydratase (2-methyl-trans-aconitate forming): LH19_12445.
- 2-Methyl-trans-aconitate <=> (Z)-But-2-ene-1,2,3-tricarboxylate (R11264, EC 5.3.3.-). Catalysed by 2-methylaconitate isomerase: LH19_12450.
- (2S,3R)-3-Hydroxybutane-1,2,3-tricarboxylate <=> Succinate. (2S,3R)-3-Hydroxybutane-1,2,3-tricarboxylate <=> Pyruvate + Succinate (R00409, EC 4.1.3.30). Catalysed by methylisocitrate lyase: LH19_12465.
- Propanoyl-CoA <=> Propionyladenylate. Propionyladenylate + CoA <=> AMP + Propanoyl-CoA (R00926, EC 6.2.1.1, 6.2.1.17). Catalysed by acetyl-CoA synthetase: LH19_26530, LH19_02305; propionyl-CoA synthetase: prpE (LH19_27395).
- Propionyladenylate <=> Propanoate. ATP + Propanoate <=> Diphosphate + Propionyladenylate (R01354, EC 6.2.1.1, 6.2.1.17). Catalysed by acetyl-CoA synthetase: LH19_26530, LH19_02305; propionyl-CoA synthetase: prpE.
- Thiamin diphosphate + 2-Oxobutanoate => 2-(alpha-Hydroxypropyl)thiamine diphosphate. 2-Oxobutanoate + Thiamin diphosphate <=> 2-(alpha-Hydroxypropyl)thiamine diphosphate + CO2 (R10996, EC 1.2.4.4). Catalysed by 2-oxoisovalerate dehydrogenase E1 component subunit alpha: LH19_09665; 2-oxoisovalerate dehydrogenase E1 component subunit beta: LH19_09660; 2-oxoisovalerate dehydrogenase E1 component: LH19_24970.
- 2-(alpha-Hydroxypropyl)thiamine diphosphate + Enzyme N6-(lipoyl)lysine <=> Enzyme N6-(S-propyldihydrolipoyl)lysine + Thiamin diphosphate (R10997, EC 1.2.4.4). Catalysed by 2-oxoisovalerate dehydrogenase E1 component subunit alpha: LH19_09665; 2-oxoisovalerate dehydrogenase E1 component subunit beta: LH19_09660; 2-oxoisovalerate dehydrogenase E1 component: LH19_24970.
- Enzyme N6-(S-propyldihydrolipoyl)lysine => Enzyme N6-(dihydrolipoyl)lysine + Propanoyl-CoA. Propanoyl-CoA + Enzyme N6-(dihydrolipoyl)lysine <=> CoA + Enzyme N6-(S-propyldihydrolipoyl)lysine (R10998, EC 2.3.1.168). Catalysed by 2-oxoisovalerate dehydrogenase E2 component (dihydrolipoyl transacylase): LH19_09655.
- Enzyme N6-(dihydrolipoyl)lysine => Enzyme N6-(lipoyl)lysine. Enzyme N6-(dihydrolipoyl)lysine + NAD+ <=> Enzyme N6-(lipoyl)lysine + NADH + H+ (R07618, EC 1.8.1.4). Catalysed by dihydrolipoyl dehydrogenase: LH19_08085, LH19_01395.
- 3-Oxopropanoate <=> beta-Alanine. L-Alanine + 3-Oxopropanoate <=> Pyruvate + beta-Alanine (R00907, EC 2.6.1.18). Catalysed by beta-alanine--pyruvate transaminase: LH19_18345.
- Acetyl-CoA => Malonyl-CoA. ATP + Acetyl-CoA + HCO3- <=> ADP + Orthophosphate + Malonyl-CoA (R00742, EC 6.4.1.2). Catalysed by acetyl-CoA carboxylase, biotin carboxylase subunit: LH19_13460, LH19_02175; acetyl-CoA carboxylase carboxyl transferase subunit alpha: LH19_02370; acetyl-CoA carboxylase carboxyl transferase subunit beta: LH19_08820; acetyl-CoA carboxylase biotin carboxyl carrier protein: LH19_13455, LH19_02170, LH19_15720; acetyl-CoA/propionyl-CoA/long-chain acyl-CoA carboxylase, biotin carboxylase, biotin carboxyl carrier protein: LH19_27150.
- (S)-Methylmalonate semialdehyde => Propanoyl-CoA. (S)-Methylmalonate semialdehyde + CoA + NAD+ <=> Propanoyl-CoA + CO2 + NADH + H+ (R00935, EC 1.2.1.27). Catalysed by malonate-semialdehyde dehydrogenase (acetylating) / methylmalonate-semialdehyde dehydrogenase: LH19_23255.
- Succinate <=> Succinyl-CoA. ATP + Succinate + CoA <=> ADP + Orthophosphate + Succinyl-CoA (R00405, EC 6.2.1.5). Catalysed by succinyl-CoA synthetase alpha subunit: LH19_01375; succinyl-CoA synthetase beta subunit: sucC (LH19_19440).

[Compounds on the reference map, across all species]
Acetyl-CoA; Succinate; Thiamin diphosphate; Malonyl-CoA; Succinyl-CoA; beta-Alanine; Propanoyl-CoA; 2-Oxobutanoate; Glycerone phosphate; Propanoate; (S)-Lactate; 3-Oxopropanoate; (S)-Lactaldehyde; Propanal; Acrylic acid; Methylglyoxal; Propane-1,2-diol; (S)-Methylmalonyl-CoA; Propynoate; Lactoyl-CoA; Propenoyl-CoA; 3-Hydroxypropanoate; (R)-Methylmalonyl-CoA; Methylmalonate; 2-Methylcitrate; beta-Alanyl-CoA; Propanoyl phosphate; (Z)-But-2-ene-1,2,3-tricarboxylate; (2S,3R)-3-Hydroxybutane-1,2,3-tricarboxylate; Hydroxyacetone; 3-Hydroxypropionyl-CoA; Propane-1-ol; Propionyladenylate; 2-Hydroxybutanoic acid; 3-Oxopropionyl-CoA; (S)-Methylmalonate semialdehyde; Enzyme N6-(lipoyl)lysine; Enzyme N6-(dihydrolipoyl)lysine; 2-(alpha-Hydroxypropyl)thiamine diphosphate; Enzyme N6-(S-propyldihydrolipoyl)lysine; 2-Methyl-trans-aconitate

[Modules complete in this genome]
- Propanoyl-CoA metabolism, propanoyl-CoA => succinyl-CoA (M00741)
- Methylcitrate cycle (M00982)

[Related pathways]
- Glycolysis / Gluconeogenesis; Citrate cycle (TCA cycle); Glycine, serine and threonine metabolism; Cysteine and methionine metabolism; Valine, leucine and isoleucine degradation; beta-Alanine metabolism; Pyruvate metabolism; C5-Branched dibasic acid metabolism; Pantothenate and CoA biosynthesis
